EMBL GEMs Tindallia californiensis APO: Glycolysis / Gluconeogenesis
Organism: Tindallia californiensis APO
19 reactions and 27 genes.
The model file names no subsystems; reactions are grouped by the subsystem or pathway that their identifiers have in BiGG, VMH, KEGG or MetaCyc, so a group may be only a fragment of its pathway.

- D-Glycerate 2-phosphate <=> H2O + Phosphoenolpyruvate in the cytosol. Enolase (EC 4.2.1.11), encoded by WP_093309716.1.
- ADP + H+ + Phosphoenolpyruvate => ATP + Pyruvate in the cytosol. Pyruvate kinase (EC 2.7.1.40), encoded by WP_093310959.1.
- NAD+ + Dihydrolipolprotein => H+ + NADH + Lipoylprotein in the cytosol. Glycine-cleavage complex (EC 1.8.1.4), encoded by WP_093310373.1 or (WP_093310373.1 and WP_093312796.1 and WP_093312798.1 and WP_093312800.1).
- D-Glycerate 2-phosphate <=> 3-Phospho-D-glycerate in the cytosol. Phosphoglycerate mutase (EC 5.4.2.12), encoded by WP_093309719.1 or WP_093311131.1 or WP_093314412.1 or WP_093315106.1.
- 3-Phospho-D-glycerate + ATP <=> 3-Phospho-D-glyceroyl phosphate + ADP in the cytosol. Phosphoglycerate kinase (EC 2.7.2.3), encoded by WP_093309722.1 or WP_093310511.1.
- Glyceraldehyde 3-phosphate + NAD+ + Phosphate <=> 3-Phospho-D-glyceroyl phosphate + H+ + NADH in the cytosol. Glyceraldehyde-3-phosphate dehydrogenase (EC 1.2.1.59), encoded by WP_093310148.1 or WP_093311207.1.
- 3-Phospho-D-glyceroyl phosphate + H+ + NADPH => Glyceraldehyde 3-phosphate + NADP+ + Phosphate in the cytosol. Glyceraldehyde-3-phosphate dehydrogenase (NAD(P)+) (phosphorylating) (EC 1.2.1.59), encoded by WP_093310148.1.
- D-Fructose 6-phosphate <=> Dihydroxyacetone + Glyceraldehyde 3-phosphate in the cytosol. Fructose 6-phosphate aldolase (EC 4.1.2), no gene assigned.
- D-Fructose 1,6-bisphosphate <=> Dihydroxyacetone phosphate + Glyceraldehyde 3-phosphate in the cytosol. Fructose-bisphosphate aldolase (EC 4.1.2.13), encoded by WP_093310142.1 or WP_093312133.1.
- Dihydroxyacetone phosphate <=> Glyceraldehyde 3-phosphate in the cytosol. Triose-phosphate isomerase (EC 5.3.1.1), encoded by WP_093309722.1.
- D-Fructose 1,6-bisphosphate + H2O => D-Fructose 6-phosphate + Phosphate in the cytosol. Fructose-bisphosphatase (EC 3.1.3.11), encoded by WP_093311963.1.
- ATP + D-Fructose 6-phosphate => ADP + D-Fructose 1,6-bisphosphate + H+ in the cytosol. Phosphofructokinase (EC 2.7.1.11), encoded by WP_093310963.1.
- D-Fructose 6-phosphate + Diphosphate => D-Fructose 1,6-bisphosphate + H+ + Phosphate in the cytosol. Phosphofructokinase (ppi-dependent (EC 2.7.1.90), encoded by WP_093310159.1.
- D-Glucose 6-phosphate <=> D-Fructose 6-phosphate in the cytosol. Glucose-6-phosphate isomerase (EC 5.3.1.9), encoded by WP_093310843.1.
- D-Glucose 6-phosphate + H2O => D-Glucose + Phosphate in the cytosol. Glucose-6-phosphate phosphatase (EC 3.1.3.9), encoded by WP_093310865.1.
- ATP + D-Glucose => ADP + D-Glucose 6-phosphate + H+ in the cytosol. Hexokinase (D-glucose:ATP) (EC 2.7.1.2), encoded by WP_093311835.1.
- Glycogen + Phosphate => D-Glucose 1-phosphate in the cytosol. Glycogen phosphorylase, encoded by WP_093312857.1 or WP_093315431.1.
- ATP + D-Glucose 1-phosphate + H+ => ADPglucose + Diphosphate in the cytosol. Glucose-1-phosphate adenylyltransferase (EC 2.7.7.27), encoded by WP_093312851.1 or WP_093312853.1.
- ADPglucose => ADP + Glycogen + H+ in the cytosol. Glycogen synthase (ADPGlc) (EC 2.4.1.21), encoded by WP_093312855.1.

Genes: WP_093309716.1, WP_093310142.1, WP_093312133.1, WP_093311963.1, WP_093310865.1, WP_093310148.1, WP_093311207.1, WP_093310373.1, WP_093312796.1, WP_093312798.1, WP_093312800.1, WP_093312857.1, WP_093315431.1, WP_093312855.1, WP_093312851.1, WP_093312853.1, WP_093311835.1, WP_093310963.1, WP_093310159.1, WP_093310843.1, WP_093309722.1, WP_093310511.1, WP_093309719.1, WP_093311131.1, WP_093314412.1, WP_093315106.1, WP_093310959.1